Lysosome - Flavobacterium okayamense
KEGG pathway fok04142
Organism: Flavobacterium okayamense (Prokaryotes > Bacteria > Bacteroidota > Flavobacterium)
The steps and any description are KEGG's general ones. This genome's genes are matched to them by orthology.
Only part of this genome's gene assignments is listed here.
Class: Cellular Processes > Transport and catabolism

Lysosomes are membrane-delimited organelles in animal cells serving as the cell's main digestive compartment to which all sorts of macromolecules are delivered for degradation. They contain more than 40 hydrolases in an acidic environment (pH of about 5). After synthesis in the ER, lysosomal enzymes are decorated with mannose-6-phosphate residues, which are recognized by mannose-6-phosphate receptors in the trans-Golgi network. They are packaged into clathrin-coated vesicles and are transported to late endosomes. Substances for digestion are acquired by the lysosomes via a series of processes including endocytosis, phagocytosis, and autophagy.

Genes
  KK2020170_03220: beta-mannosidase [K01192; EC 3.2.1.25]
  aspG (KK2020170_03240): N4-(beta-N-acetylglucosaminyl)-L-asparaginase [K01444; EC 3.5.1.26]
  KK2020170_03250: beta-N-acetylhexosaminidase [K12373; EC 3.2.1.52]
